Organism: Panicum hallii
Source: MapMan bin assignment (PLAZA 5.0)

Deoxyhypusine synthase (1):
Pahal.9G094300

Deoxyhypusine hydroxylase (1):
Pahal.1G451500

MapMan bin: Protein biosynthesis > translation elongation > eEF5 poly-P/G elongation factor activity > regulatory eEF5 hypusination
Identifier: 17.5.3.2
Parent bin: Protein biosynthesis > translation elongation > eEF5 poly-P/G elongation factor activity
Child terms with annotated genes: Protein biosynthesis > translation elongation > eEF5 poly-P/G elongation factor activity > regulatory eEF5 hypusination > deoxyhypusine synthase (1); Protein biosynthesis > translation elongation > eEF5 poly-P/G elongation factor activity > regulatory eEF5 hypusination > deoxyhypusine hydroxylase (1)
